Organism: Homo sapiens
Evidence: text mining, prediction, high-throughput screens or automatic expansion of pathway diagrams; not curated as such by hand

Text-mined or predicted regulation:
- Transcription factors without a cited paper, each regulates transcription of [this gene product]: CEBPA, CTCF, EGR1, FOS, FOXA1, GATA2, GATA3, HNF4A [PAZAR, DoRothEA confidence D]; MBD2 [ReMap, DoRothEA confidence D]; SP1, SREBF1, TCF12, ZBTB33 [ENCODE-proximal]

Target: JPH4
Identifier: Q96JJ6
Protein name: Junctophilin-4